One subsystem of EMBL GEMs Marinobacter lipolyticus SM19, a genome-scale metabolic model of Marinobacter lipolyticus SM19: 3 reactions and 2 genes.
The model file names no subsystems; reactions are grouped by the subsystem or pathway that their identifiers have in BiGG, VMH, KEGG or MetaCyc, so a group may be only a fragment of its pathway.

reaction | equation | compartment | EC | gene rule | PMID
Glycerate kinase | ATP + (R)-Glycerate -> 3-Phospho-D-glycerate + ADP + H+ | cytosol | 2.7.1.31 | WP_082446171.1 | -
Glycolate dehydrogenase (NAD) | Glyoxylate + H+ + NADH -> Glycolate + NAD+ | cytosol | 1.1.1.79 | WP_012138384.1 | -
Glycolate dehydrogenase (NADP) | Glyoxylate + H+ + NADPH -> Glycolate + NADP+ | cytosol | 1.1.1.79 | WP_012138384.1 | -

Subsystem: Glyoxylate Metabolism